# Purine metabolism - Magnetococcus marinus
KEGG pathway mgm00230
Organism: Magnetococcus marinus (Prokaryotes > Bacteria > other Pseudomonadota > Magnetococcus)
Derived from the reference map by orthology, which does not show that the pathway is active here.
Class: Metabolism > Nucleotide metabolism

## Guanine ribonucleotide biosynthesis, IMP => GDP,GTP (module M00050, complete in this genome)
1. IMP => Xanthosine 5'-phosphate. IMP + NAD+ + H2O <=> Xanthosine 5'-phosphate + NADH + H+ (R01130, EC 1.1.1.205). Catalysed by IMP dehydrogenase: Mmc1_3015.
2. Xanthosine 5'-phosphate => GMP. ATP + Xanthosine 5'-phosphate + Ammonia <=> AMP + Diphosphate + GMP (R01230, EC 6.3.5.2). Catalysed by GMP synthase (glutamine-hydrolysing): Mmc1_3014. Alternatively: ATP + Xanthosine 5'-phosphate + L-Glutamine + H2O <=> AMP + Diphosphate + GMP + L-Glutamate (R01231, EC 6.3.5.2). Catalysed by GMP synthase (glutamine-hydrolysing): Mmc1_3014.
3. GMP <=> GDP. ATP + GMP <=> ADP + GDP (R00332, EC 2.7.4.8). Catalysed by guanylate kinase: Mmc1_0251, Mmc1_0641.
4. GDP <=> GTP. ATP + GDP <=> ADP + GTP (R00330, EC 2.7.4.6). Catalysed by nucleoside-diphosphate kinase: Mmc1_2992.

## Adenine ribonucleotide biosynthesis, IMP => ADP,ATP (module M00049, complete in this genome)
1. IMP => N6-(1,2-Dicarboxyethyl)-AMP. GTP + IMP + L-Aspartate <=> GDP + Orthophosphate + N6-(1,2-Dicarboxyethyl)-AMP (R01135, EC 6.3.4.4). Catalysed by adenylosuccinate synthase: Mmc1_1523.
2. N6-(1,2-Dicarboxyethyl)-AMP => AMP. N6-(1,2-Dicarboxyethyl)-AMP <=> Fumarate + AMP (R01083, EC 4.3.2.2). Catalysed by adenylosuccinate lyase: Mmc1_1065.
3. AMP <=> ADP. ATP + AMP <=> 2 ADP (R00127, EC 2.7.4.3). Catalysed by adenylate kinase: Mmc1_1753.
4. ADP <=> ATP. ATP + NDP <=> ADP + Nucleoside triphosphate (R00331, EC 2.7.4.6). Catalysed by nucleoside-diphosphate kinase: Mmc1_2992.

## De novo purine biosynthesis, PRPP + glutamine => IMP (module M00048, partly present)
1. 5-Phospho-alpha-D-ribose 1-diphosphate + L-Glutamine => 5-Phosphoribosylamine. 5-Phosphoribosylamine + Diphosphate + L-Glutamate <=> L-Glutamine + 5-Phospho-alpha-D-ribose 1-diphosphate + H2O (R01072, EC 2.4.2.14). Catalysed by amidophosphoribosyltransferase: Mmc1_0265.
2. 5-Phosphoribosylamine => 5'-Phosphoribosylglycinamide. ATP + 5-Phosphoribosylamine + Glycine <=> ADP + Orthophosphate + 5'-Phosphoribosylglycinamide (R04144, EC 6.3.4.13). Catalysed by phosphoribosylamine---glycine ligase: Mmc1_3465.
3. 5'-Phosphoribosylglycinamide => 5'-Phosphoribosyl-N-formylglycinamide. 10-Formyltetrahydrofolate + 5'-Phosphoribosylglycinamide <=> Tetrahydrofolate + 5'-Phosphoribosyl-N-formylglycinamide (R04325, EC 2.1.2.2). Catalysed by phosphoribosylglycinamide formyltransferase 1: Mmc1_2317.
4. 5'-Phosphoribosyl-N-formylglycinamide => 2-(Formamido)-N1-(5'-phosphoribosyl)acetamidine. ATP + 5'-Phosphoribosyl-N-formylglycinamide + L-Glutamine + H2O <=> ADP + Orthophosphate + 2-(Formamido)-N1-(5'-phosphoribosyl)acetamidine + L-Glutamate (R04463, EC 6.3.5.3). Catalysed by phosphoribosylformylglycinamidine synthase: Mmc1_0498.
5. 2-(Formamido)-N1-(5'-phosphoribosyl)acetamidine => Aminoimidazole ribotide. ATP + 2-(Formamido)-N1-(5'-phosphoribosyl)acetamidine <=> ADP + Orthophosphate + Aminoimidazole ribotide (R04208, EC 6.3.3.1). Catalysed by phosphoribosylformylglycinamidine cyclo-ligase: Mmc1_2316.
6. Aminoimidazole ribotide => 5-Carboxyamino-1-(5-phospho-D-ribosyl)imidazole. Reaction R07404. No gene is listed for this step.
7. 5-Carboxyamino-1-(5-phospho-D-ribosyl)imidazole <=> 1-(5-Phospho-D-ribosyl)-5-amino-4-imidazolecarboxylate (R07405, EC 5.4.99.18). Catalysed by 5-(carboxyamino)imidazole ribonucleotide mutase: Mmc1_3464.
8. 1-(5-Phospho-D-ribosyl)-5-amino-4-imidazolecarboxylate <=> 1-(5'-Phosphoribosyl)-5-amino-4-(N-succinocarboxamide)-imidazole. ATP + 1-(5-Phospho-D-ribosyl)-5-amino-4-imidazolecarboxylate + L-Aspartate <=> ADP + Orthophosphate + 1-(5'-Phosphoribosyl)-5-amino-4-(N-succinocarboxamide)-imidazole (R04591, EC 6.3.2.6). Catalysed by phosphoribosylaminoimidazole-succinocarboxamide synthase: Mmc1_0497.
9. 1-(5'-Phosphoribosyl)-5-amino-4-(N-succinocarboxamide)-imidazole <=> 1-(5'-Phosphoribosyl)-5-amino-4-imidazolecarboxamide. 1-(5'-Phosphoribosyl)-5-amino-4-(N-succinocarboxamide)-imidazole <=> Fumarate + 1-(5'-Phosphoribosyl)-5-amino-4-imidazolecarboxamide (R04559, EC 4.3.2.2). Catalysed by adenylosuccinate lyase: Mmc1_1065.
10. 1-(5'-Phosphoribosyl)-5-amino-4-imidazolecarboxamide => 1-(5'-Phosphoribosyl)-5-formamido-4-imidazolecarboxamide. 10-Formyltetrahydrofolate + 1-(5'-Phosphoribosyl)-5-amino-4-imidazolecarboxamide <=> Tetrahydrofolate + 1-(5'-Phosphoribosyl)-5-formamido-4-imidazolecarboxamide (R04560, EC 2.1.2.3). Catalysed by phosphoribosylaminoimidazolecarboxamide formyltransferase / IMP cyclohydrolase: Mmc1_3468.
11. 1-(5'-Phosphoribosyl)-5-formamido-4-imidazolecarboxamide <=> IMP. IMP + H2O <=> 1-(5'-Phosphoribosyl)-5-formamido-4-imidazolecarboxamide (R01127, EC 3.5.4.10). Catalysed by phosphoribosylaminoimidazolecarboxamide formyltransferase / IMP cyclohydrolase: Mmc1_3468.

## Deoxyribonucleotide biosynthesis, ADP/GDP/CDP/UDP => dATP/dGTP/dCTP/dUTP (module M00053, partly present)
1. ADP => dADP. dADP + Thioredoxin disulfide + H2O <=> Thioredoxin + ADP (R02017, EC 1.17.4.1). Catalysed by ribonucleoside-diphosphate reductase alpha chain: Mmc1_3489.
2. dADP <=> dATP. ATP + dADP <=> ADP + dATP (R01137, EC 2.7.4.6). Catalysed by nucleoside-diphosphate kinase: Mmc1_2992.
3. New starting compound: GDP => dGDP. dGDP + Thioredoxin disulfide + H2O <=> GDP + Thioredoxin (R02019, EC 1.17.4.1). Catalysed by ribonucleoside-diphosphate reductase alpha chain: Mmc1_3489.
4. dGDP <=> dGTP. ATP + dGDP <=> ADP + dGTP (R01857, EC 2.7.4.6). Catalysed by nucleoside-diphosphate kinase: Mmc1_2992.
5. New starting compound: CDP => dCDP. dCDP + Thioredoxin disulfide + H2O <=> Thioredoxin + CDP (R02024, EC 1.17.4.1). Catalysed by ribonucleoside-diphosphate reductase alpha chain: Mmc1_3489.
6. dCDP => dCTP. ATP + dCDP <=> ADP + dCTP (R02326, EC 2.7.4.6). Catalysed by nucleoside-diphosphate kinase: Mmc1_2992.
7. New starting compound: UDP => dUDP. dUDP + Thioredoxin disulfide + H2O <=> Thioredoxin + UDP (R02018, EC 1.17.4.1). Catalysed by ribonucleoside-diphosphate reductase alpha chain: Mmc1_3489.
8. dUDP => dUTP. ATP + dUDP <=> ADP + dUTP (R02331, EC 2.7.4.6). Catalysed by nucleoside-diphosphate kinase: Mmc1_2992.

## Adenine ribonucleotide degradation, AMP => Urate (module M00958, partly present)
1. AMP => IMP. Reaction R00181. No gene is listed for this step.
2. IMP => Inosine. IMP + H2O <=> Inosine + Orthophosphate (R01126, EC 3.1.3.5, 3.1.3.-). Catalysed by 5'/3'-nucleotidase: Mmc1_0373; GMP/IMP 5'-nucleotidase: Mmc1_1394.
3. From the substrate of step 1: AMP => Adenosine. AMP + H2O <=> Adenosine + Orthophosphate (R00183, EC 3.1.3.5). Catalysed by 5'/3'-nucleotidase: Mmc1_0373.
4. Adenosine => Inosine. Adenosine + H2O <=> Inosine + Ammonia (R01560, EC 3.5.4.4). Catalysed by purine-nucleoside/S-methyl-5'-thioadenosine phosphorylase / adenosine deaminase: Mmc1_2463.
5. Inosine <=> Hypoxanthine. Inosine + Orthophosphate <=> Hypoxanthine + alpha-D-Ribose 1-phosphate (R01863, EC 2.4.2.1). Catalysed by purine-nucleoside/S-methyl-5'-thioadenosine phosphorylase / adenosine deaminase: Mmc1_2463; purine/pyrimidine-nucleoside phosphorylase: Mmc1_2532.
6. Hypoxanthine => Xanthine. Reaction R01768 or R01769. No gene is listed for this step.
7. Xanthine => Urate. Reaction R02103 or R02107. No gene is listed for this step.

## Guanine ribonucleotide degradation, GMP => Urate (module M00959, partly present)
1. GMP => Guanosine. GMP + H2O <=> Guanosine + Orthophosphate (R01227, EC 3.1.3.5, 3.1.3.-). Catalysed by 5'/3'-nucleotidase: Mmc1_0373; GMP/IMP 5'-nucleotidase: Mmc1_1394.
2. Guanosine <=> Guanine. Guanosine + Orthophosphate <=> Guanine + alpha-D-Ribose 1-phosphate (R02147, EC 2.4.2.1). Catalysed by purine-nucleoside/S-methyl-5'-thioadenosine phosphorylase / adenosine deaminase: Mmc1_2463; purine/pyrimidine-nucleoside phosphorylase: Mmc1_2532.
3. Guanine => Xanthine. Reaction R01676. No gene is listed for this step.
4. Xanthine => Urate. Reaction R02103 or R02107. No gene is listed for this step.

## Further reactions
* D-Ribose 5-phosphate => 5-Phospho-alpha-D-ribose 1-diphosphate. ATP + D-Ribose 5-phosphate <=> AMP + 5-Phospho-alpha-D-ribose 1-diphosphate (R01049, EC 2.7.6.1). Catalysed by ribose-phosphate pyrophosphokinase: Mmc1_0820.
* Hypoxanthine => IMP. IMP + Diphosphate <=> Hypoxanthine + 5-Phospho-alpha-D-ribose 1-diphosphate (R01132, EC 2.4.2.8). Catalysed by hypoxanthine phosphoribosyltransferase: Mmc1_0665, Mmc1_3192.
* dAMP <=> dADP. ATP + dAMP <=> ADP + dADP (R01547, EC 2.7.4.3). Catalysed by adenylate kinase: Mmc1_1753.
* dAMP <=> Deoxyadenosine. dAMP + H2O <=> Deoxyadenosine + Orthophosphate (R02088, EC 3.1.3.5, 3.1.3.89). Catalysed by 5'/3'-nucleotidase: Mmc1_0373; 5'-nucleotidase: Mmc1_1285.
* Adenosine <=> Adenine. Adenosine + Orthophosphate <=> Adenine + alpha-D-Ribose 1-phosphate (R01561, EC 2.4.2.1). Catalysed by purine-nucleoside/S-methyl-5'-thioadenosine phosphorylase / adenosine deaminase: Mmc1_2463; purine/pyrimidine-nucleoside phosphorylase: Mmc1_2532.
* Xanthine => Xanthosine 5'-phosphate. Xanthosine 5'-phosphate + Diphosphate <=> Xanthine + 5-Phospho-alpha-D-ribose 1-diphosphate (R02142, EC 2.4.2.8). Catalysed by hypoxanthine phosphoribosyltransferase: Mmc1_0665, Mmc1_3192.
* Xanthosine 5'-phosphate => Xanthosine. Xanthosine 5'-phosphate + H2O <=> Xanthosine + Orthophosphate (R02719, EC 3.1.3.5). Catalysed by 5'/3'-nucleotidase: Mmc1_0373.
* Xanthosine <=> Xanthine. Xanthosine + Orthophosphate <=> Xanthine + alpha-D-Ribose 1-phosphate (R02297, EC 2.4.2.1). Catalysed by purine/pyrimidine-nucleoside phosphorylase: Mmc1_2532.
* Urea => HCO3- + Ammonia. Urea + 2 H2O <=> HCO3- + 2 Ammonia (R13420, EC 3.5.1.5). Catalysed by urease subunit alpha: Mmc1_1027; urease subunit beta: Mmc1_1026; urease subunit gamma: Mmc1_1025.
* P1,P4-Bis(5'-adenosyl)tetraphosphate => ADP. P1,P4-Bis(5'-adenosyl)tetraphosphate + H2O <=> 2 ADP (R00125, EC 3.6.1.41). Catalysed by bis(5'-nucleosyl)-tetraphosphatase (symmetrical): Mmc1_0643.
* ATP => AMP. ATP + H2O <=> AMP + Diphosphate (R00087, EC 3.6.1.9). Catalysed by nucleoside triphosphate diphosphatase: Mmc1_3102.
* ATP => 3',5'-Cyclic AMP. ATP <=> 3',5'-Cyclic AMP + Diphosphate (R00089, EC 4.6.1.1). Catalysed by adenylate cyclase: Mmc1_0642, Mmc1_1046, Mmc1_1112, Mmc1_1205, Mmc1_1583, Mmc1_1821, Mmc1_1858, Mmc1_2543, Mmc1_3029, Mmc1_3142, Mmc1_3697.
* Guanine => GMP. GMP + Diphosphate <=> Guanine + 5-Phospho-alpha-D-ribose 1-diphosphate (R01229, EC 2.4.2.8). Catalysed by hypoxanthine phosphoribosyltransferase: Mmc1_0665, Mmc1_3192.
* dGTP => dGMP. dGTP + H2O <=> dGMP + Diphosphate (R01855, EC 3.6.1.-). Catalysed by XTP/dITP diphosphohydrolase: Mmc1_3009.
* dGMP <=> Deoxyguanosine. dGMP + H2O <=> Deoxyguanosine + Orthophosphate (R01968, EC 3.1.3.5, 3.1.3.89). Catalysed by 5'/3'-nucleotidase: Mmc1_0373; 5'-nucleotidase: Mmc1_1285.
* dGMP <=> dGDP. ATP + dGMP <=> ADP + dGDP (R02090, EC 2.7.4.8). Catalysed by guanylate kinase: Mmc1_0251, Mmc1_0641.
* N6-Succino-2-amino-2'-deoxyadenylate => dZMP. N6-Succino-2-amino-2'-deoxyadenylate <=> dZMP + Fumarate (R12851, EC 4.3.2.2). Catalysed by adenylosuccinate lyase: Mmc1_1065.
* dZMP => dZDP. dZMP + ATP <=> dZDP + ADP (R12852, EC 2.7.4.8). Catalysed by guanylate kinase: Mmc1_0251, Mmc1_0641.
* dZDP => dZTP. dZDP + ATP <=> dZTP + ADP (R12853, EC 2.7.4.6). Catalysed by nucleoside-diphosphate kinase: Mmc1_2992.
* dGTP => Deoxyguanosine. dGTP + H2O <=> Deoxyguanosine + Triphosphate (R01856, EC 3.1.5.1). Catalysed by dGTPase: Mmc1_3548.
* GTP => GMP. GTP + H2O <=> GMP + Diphosphate (R00426, EC 3.6.1.9). Catalysed by nucleoside triphosphate diphosphatase: Mmc1_3102.
* GTP => Guanosine 3'-diphosphate 5'-triphosphate. ATP + GTP <=> AMP + Guanosine 3'-diphosphate 5'-triphosphate (R00429, EC 2.7.6.5). Catalysed by GTP diphosphokinase / guanosine-3',5'-bis(diphosphate) 3'-diphosphatase: Mmc1_0253, Mmc1_2468; GTP pyrophosphokinase: Mmc1_0352.
* Guanosine 3'-diphosphate 5'-triphosphate <=> Guanosine 3',5'-bis(diphosphate). Guanosine 3'-diphosphate 5'-triphosphate + H2O <=> Guanosine 3',5'-bis(diphosphate) + Orthophosphate (R03409, EC 3.6.1.11, 3.6.1.40). Catalysed by exopolyphosphatase / guanosine-5'-triphosphate,3'-diphosphate pyrophosphatase: Mmc1_0350.
* Guanosine 3',5'-bis(diphosphate) <=> GDP. Guanosine 3',5'-bis(diphosphate) + H2O <=> GDP + Diphosphate (R00336, EC 3.1.7.2). Catalysed by GTP diphosphokinase / guanosine-3',5'-bis(diphosphate) 3'-diphosphatase: Mmc1_0253, Mmc1_2468.
* GTP => 3',5'-Cyclic GMP. GTP <=> 3',5'-Cyclic GMP + Diphosphate (R00434, EC 4.6.1.1). Catalysed by adenylate cyclase: Mmc1_0642, Mmc1_1046, Mmc1_1112, Mmc1_1205, Mmc1_1583, Mmc1_1821, Mmc1_1858, Mmc1_2543, Mmc1_3029, Mmc1_3142, Mmc1_3697.
* IDP <=> ITP. ATP + IDP <=> ADP + ITP (R00722, EC 2.7.4.6). Catalysed by nucleoside-diphosphate kinase: Mmc1_2992.
* ITP => IMP. ITP + H2O <=> IMP + Diphosphate (R00720, EC 3.6.1.66). Catalysed by XTP/dITP diphosphohydrolase: Mmc1_3009; nucleoside triphosphate diphosphatase: Mmc1_3102.
* ADP-ribose => D-Ribose 5-phosphate. ADP-ribose + H2O <=> AMP + D-Ribose 5-phosphate (R01054, EC 3.6.1.13, 3.6.1.-). Catalysed by ADP-ribose diphosphatase: Mmc1_0105.
* alpha-D-Ribose 1-phosphate <=> D-Ribose 5-phosphate (R01057, EC 5.4.2.2, 5.4.2.7). Catalysed by phosphoglucomutase: Mmc1_3433; phosphopentomutase: Mmc1_2446; phosphomannomutase / phosphoglucomutase: Mmc1_0332.
* XTP => Xanthosine 5'-phosphate. XTP + H2O <=> Xanthosine 5'-phosphate + Diphosphate (R02720, EC 3.6.1.66). Catalysed by XTP/dITP diphosphohydrolase: Mmc1_3009.
* dIDP <=> dITP. ATP + dIDP <=> ADP + dITP (R03530, EC 2.7.4.6). Catalysed by nucleoside-diphosphate kinase: Mmc1_2992.
* dITP => 2'-Deoxyinosine 5'-phosphate. dITP + H2O <=> 2'-Deoxyinosine 5'-phosphate + Diphosphate (R03531, EC 3.6.1.66). Catalysed by XTP/dITP diphosphohydrolase: Mmc1_3009.
* 2',3'-Cyclic AMP => 3'-AMP. 2',3'-Cyclic AMP + H2O <=> 3'-AMP (R03537, EC 3.1.4.16). Catalysed by 2',3'-cyclic-nucleotide 2'-phosphodiesterase: Mmc1_0496.
* 3'-AMP => Adenosine. 3'-AMP + H2O <=> Adenosine + Orthophosphate (R01562, EC 3.1.3.6). Catalysed by 5'/3'-nucleotidase: Mmc1_0373.
* 2',3'-Cyclic GMP => Guanosine 3'-phosphate. 2',3'-Cyclic GMP + H2O <=> Guanosine 3'-phosphate (R05135, EC 3.1.4.16). Catalysed by 2',3'-cyclic-nucleotide 2'-phosphodiesterase: Mmc1_0496.
* Guanosine 3'-phosphate => Guanosine. Guanosine 3'-phosphate + H2O <=> Guanosine + Orthophosphate (R02148, EC 3.1.3.6). Catalysed by 5'/3'-nucleotidase: Mmc1_0373.
* Sulfate => Adenylyl sulfate. ATP + Sulfate <=> Diphosphate + Adenylyl sulfate (R00529, EC 2.7.7.4). Catalysed by bifunctional enzyme CysN/CysC: Mmc1_1018; sulfate adenylyltransferase subunit 2: Mmc1_1017.
* Adenylyl sulfate => 3'-Phosphoadenylyl sulfate. ATP + Adenylyl sulfate <=> ADP + 3'-Phosphoadenylyl sulfate (R00509, EC 2.7.1.25). Catalysed by bifunctional enzyme CysN/CysC: Mmc1_1018.

## Modules complete in this genome
* Adenine ribonucleotide biosynthesis, IMP => ADP,ATP (M00049)
* Guanine ribonucleotide biosynthesis, IMP => GDP,GTP (M00050)
* PRPP biosynthesis, ribose-5P => PRPP (M00005)
